A KEGG organism pathway
Organism: Alloactinosynnema sp. L-07 (Prokaryotes > Bacteria > Actinomycetota > Alloactinosynnema)
Projected from a reference pathway through KEGG orthologs, so not all of it need apply to this organism.

[Reaction sequence 1 (genes listed for only part of it)]
1. Palmitoyl-CoA => trans-Hexadec-2-enoyl-CoA. Palmitoyl-CoA + FAD <=> trans-Hexadec-2-enoyl-CoA + FADH2 (R01279, EC 1.3.3.6, 1.3.8.7, 1.3.8.8). Catalysed by acyl-CoA oxidase: CRK58445; acyl-CoA dehydrogenase: CRK55040, CRK55952, CRK56652, CRK57988, CRK58326, CRK59615, CRK59761; long-chain-acyl-CoA dehydrogenase: CRK56537, CRK58355.
2. trans-Hexadec-2-enoyl-CoA <=> (S)-3-Hydroxyhexadecanoyl-CoA. (S)-3-Hydroxyhexadecanoyl-CoA <=> trans-Hexadec-2-enoyl-CoA + H2O (R04738, EC 4.2.1.17). Catalysed by enoyl-CoA hydratase: CRK58942, CRK60106; 3-hydroxyacyl-CoA dehydrogenase / enoyl-CoA hydratase / 3-hydroxybutyryl-CoA epimerase: CRK55962.
3. (S)-3-Hydroxyhexadecanoyl-CoA <=> 3-Oxopalmitoyl-CoA. (S)-3-Hydroxyhexadecanoyl-CoA + NAD+ <=> 3-Oxopalmitoyl-CoA + NADH + H+ (R04737, EC 1.1.1.35). Catalysed by 3-hydroxyacyl-CoA dehydrogenase / enoyl-CoA hydratase / 3-hydroxybutyryl-CoA epimerase: CRK55962.
4. 3-Oxopalmitoyl-CoA <=> Tetradecanoyl-CoA + Acetyl-CoA. Tetradecanoyl-CoA + Acetyl-CoA <=> CoA + 3-Oxopalmitoyl-CoA (R03991, EC 2.3.1.16). Catalysed by acetyl-CoA acyltransferase: CRK55865, CRK56511.
5. Tetradecanoyl-CoA => trans-Tetradec-2-enoyl-CoA. Tetradecanoyl-CoA + FAD <=> trans-Tetradec-2-enoyl-CoA + FADH2 (R03990, EC 1.3.3.6, 1.3.8.7, 1.3.8.8). Catalysed by acyl-CoA oxidase: CRK58445; acyl-CoA dehydrogenase: CRK55040, CRK55952, CRK56652, CRK57988, CRK58326, CRK59615, CRK59761; long-chain-acyl-CoA dehydrogenase: CRK56537, CRK58355.
6. trans-Tetradec-2-enoyl-CoA <=> (S)-3-Hydroxytetradecanoyl-CoA. (S)-3-Hydroxytetradecanoyl-CoA <=> trans-Tetradec-2-enoyl-CoA + H2O (R04740, EC 4.2.1.17). Catalysed by enoyl-CoA hydratase: CRK58942, CRK60106; 3-hydroxyacyl-CoA dehydrogenase / enoyl-CoA hydratase / 3-hydroxybutyryl-CoA epimerase: CRK55962.
7. (S)-3-Hydroxytetradecanoyl-CoA <=> 3-Oxotetradecanoyl-CoA. (S)-3-Hydroxytetradecanoyl-CoA + NAD+ <=> 3-Oxotetradecanoyl-CoA + NADH (R04739, EC 1.1.1.35). Catalysed by 3-hydroxyacyl-CoA dehydrogenase / enoyl-CoA hydratase / 3-hydroxybutyryl-CoA epimerase: CRK55962.
8. 3-Oxotetradecanoyl-CoA <=> Lauroyl-CoA + Acetyl-CoA. Lauroyl-CoA + Acetyl-CoA <=> CoA + 3-Oxotetradecanoyl-CoA (R03858, EC 2.3.1.16). Catalysed by acetyl-CoA acyltransferase: CRK55865, CRK56511.
9. Lauroyl-CoA => 2-trans-Dodecenoyl-CoA. Lauroyl-CoA + FAD <=> 2-trans-Dodecenoyl-CoA + FADH2 (R03857, EC 1.3.3.6, 1.3.8.7, 1.3.8.8). Catalysed by acyl-CoA oxidase: CRK58445; acyl-CoA dehydrogenase: CRK55040, CRK55952, CRK56652, CRK57988, CRK58326, CRK59615, CRK59761; long-chain-acyl-CoA dehydrogenase: CRK56537, CRK58355.
10. 2-trans-Dodecenoyl-CoA <=> (S)-3-Hydroxydodecanoyl-CoA. (S)-3-Hydroxydodecanoyl-CoA <=> 2-trans-Dodecenoyl-CoA + H2O (R04170, EC 4.2.1.17). Catalysed by enoyl-CoA hydratase: CRK58942, CRK60106; 3-hydroxyacyl-CoA dehydrogenase / enoyl-CoA hydratase / 3-hydroxybutyryl-CoA epimerase: CRK55962.
11. (S)-3-Hydroxydodecanoyl-CoA <=> 3-Oxododecanoyl-CoA. (S)-3-Hydroxydodecanoyl-CoA + NAD+ <=> 3-Oxododecanoyl-CoA + NADH + H+ (R04741, EC 1.1.1.35). Catalysed by 3-hydroxyacyl-CoA dehydrogenase / enoyl-CoA hydratase / 3-hydroxybutyryl-CoA epimerase: CRK55962.
12. 3-Oxododecanoyl-CoA <=> Decanoyl-CoA + Acetyl-CoA. Decanoyl-CoA + Acetyl-CoA <=> CoA + 3-Oxododecanoyl-CoA (R04742, EC 2.3.1.16). Catalysed by acetyl-CoA acyltransferase: CRK55865, CRK56511.
13. Decanoyl-CoA => trans-Dec-2-enoyl-CoA. Decanoyl-CoA + FAD <=> trans-Dec-2-enoyl-CoA + FADH2 (R04754, EC 1.3.3.6, 1.3.8.7, 1.3.8.8). Catalysed by acyl-CoA oxidase: CRK58445; acyl-CoA dehydrogenase: CRK55040, CRK55952, CRK56652, CRK57988, CRK58326, CRK59615, CRK59761; long-chain-acyl-CoA dehydrogenase: CRK56537, CRK58355.
14. trans-Dec-2-enoyl-CoA <=> (S)-Hydroxydecanoyl-CoA. (S)-Hydroxydecanoyl-CoA <=> trans-Dec-2-enoyl-CoA + H2O (R04744, EC 4.2.1.17). Catalysed by enoyl-CoA hydratase: CRK58942, CRK60106; 3-hydroxyacyl-CoA dehydrogenase / enoyl-CoA hydratase / 3-hydroxybutyryl-CoA epimerase: CRK55962.
15. (S)-Hydroxydecanoyl-CoA <=> 3-Oxodecanoyl-CoA. Reaction R04743. No gene is listed for this step.
16. 3-Oxodecanoyl-CoA <=> Octanoyl-CoA + Acetyl-CoA. Octanoyl-CoA + Acetyl-CoA <=> CoA + 3-Oxodecanoyl-CoA (R03778, EC 2.3.1.16). Catalysed by acetyl-CoA acyltransferase: CRK55865, CRK56511.
17. Octanoyl-CoA => trans-Oct-2-enoyl-CoA. Octanoyl-CoA + FAD <=> trans-Oct-2-enoyl-CoA + FADH2 (R03777, EC 1.3.3.6, 1.3.8.7, 1.3.8.8). Catalysed by acyl-CoA oxidase: CRK58445; acyl-CoA dehydrogenase: CRK55040, CRK55952, CRK56652, CRK57988, CRK58326, CRK59615, CRK59761; long-chain-acyl-CoA dehydrogenase: CRK56537, CRK58355.
18. trans-Oct-2-enoyl-CoA <=> (S)-3-Hydroxyoctanoyl-CoA. (S)-3-Hydroxyoctanoyl-CoA <=> trans-Oct-2-enoyl-CoA + H2O (R04746, EC 4.2.1.17). Catalysed by enoyl-CoA hydratase: CRK58942, CRK60106; 3-hydroxyacyl-CoA dehydrogenase / enoyl-CoA hydratase / 3-hydroxybutyryl-CoA epimerase: CRK55962.
19. (S)-3-Hydroxyoctanoyl-CoA <=> 3-Oxooctanoyl-CoA. (S)-3-Hydroxyoctanoyl-CoA + NAD+ <=> 3-Oxooctanoyl-CoA + NADH + H+ (R04745, EC 1.1.1.35). Catalysed by 3-hydroxyacyl-CoA dehydrogenase / enoyl-CoA hydratase / 3-hydroxybutyryl-CoA epimerase: CRK55962.
20. 3-Oxooctanoyl-CoA <=> Hexanoyl-CoA + Acetyl-CoA. Hexanoyl-CoA + Acetyl-CoA <=> CoA + 3-Oxooctanoyl-CoA (R04747, EC 2.3.1.16). Catalysed by acetyl-CoA acyltransferase: CRK55865, CRK56511.
21. Hexanoyl-CoA => trans-Hex-2-enoyl-CoA. Hexanoyl-CoA + FAD <=> trans-Hex-2-enoyl-CoA + FADH2 (R04751, EC 1.3.3.6, 1.3.8.7, 1.3.8.8). Catalysed by acyl-CoA oxidase: CRK58445; acyl-CoA dehydrogenase: CRK55040, CRK55952, CRK56652, CRK57988, CRK58326, CRK59615, CRK59761; long-chain-acyl-CoA dehydrogenase: CRK56537, CRK58355.
22. trans-Hex-2-enoyl-CoA <=> (S)-Hydroxyhexanoyl-CoA. (S)-Hydroxyhexanoyl-CoA <=> trans-Hex-2-enoyl-CoA + H2O (R04749, EC 4.2.1.17). Catalysed by enoyl-CoA hydratase: CRK58942, CRK60106; 3-hydroxyacyl-CoA dehydrogenase / enoyl-CoA hydratase / 3-hydroxybutyryl-CoA epimerase: CRK55962.
23. (S)-Hydroxyhexanoyl-CoA <=> 3-Oxohexanoyl-CoA. (S)-Hydroxyhexanoyl-CoA + NAD+ <=> 3-Oxohexanoyl-CoA + NADH + H+ (R04748, EC 1.1.1.35). Catalysed by 3-hydroxyacyl-CoA dehydrogenase / enoyl-CoA hydratase / 3-hydroxybutyryl-CoA epimerase: CRK55962.
24. 3-Oxohexanoyl-CoA <=> Butanoyl-CoA + Acetyl-CoA. Acetyl-CoA + Butanoyl-CoA <=> CoA + 3-Oxohexanoyl-CoA (R01177, EC 2.3.1.16, 2.3.1.9). Catalysed by acetyl-CoA C-acetyltransferase: CRK55800, CRK55961, CRK57763, CRK57771, CRK57799, CRK58469, CRK58972, CRK59578, CRK59580, CRK59587, CRK60600, CRK61563; acetyl-CoA acyltransferase: CRK55865, CRK56511.
25. Butanoyl-CoA => Crotonoyl-CoA. Butanoyl-CoA + FAD <=> FADH2 + Crotonoyl-CoA (R01175, EC 1.3.3.6, 1.3.8.7). Catalysed by acyl-CoA oxidase: CRK58445; acyl-CoA dehydrogenase: CRK55040, CRK55952, CRK56652, CRK57988, CRK58326, CRK59615, CRK59761.
26. Crotonoyl-CoA <=> (S)-3-Hydroxybutanoyl-CoA. (S)-3-Hydroxybutanoyl-CoA <=> Crotonoyl-CoA + H2O (R03026, EC 4.2.1.17). Catalysed by enoyl-CoA hydratase: CRK58942, CRK60106; 3-hydroxyacyl-CoA dehydrogenase / enoyl-CoA hydratase / 3-hydroxybutyryl-CoA epimerase: CRK55962.
27. (S)-3-Hydroxybutanoyl-CoA <=> Acetoacetyl-CoA. (S)-3-Hydroxybutanoyl-CoA + NAD+ <=> Acetoacetyl-CoA + NADH + H+ (R01975, EC 1.1.1.35). Catalysed by 3-hydroxyacyl-CoA dehydrogenase / enoyl-CoA hydratase / 3-hydroxybutyryl-CoA epimerase: CRK55962.
28. Acetoacetyl-CoA <=> Acetyl-CoA. 2 Acetyl-CoA <=> CoA + Acetoacetyl-CoA (R00238, EC 2.3.1.16, 2.3.1.9). Catalysed by acetyl-CoA C-acetyltransferase: CRK55800, CRK55961, CRK57763, CRK57771, CRK57799, CRK58469, CRK58972, CRK59578, CRK59580, CRK59587, CRK60600, CRK61563; acetyl-CoA acyltransferase: CRK55865, CRK56511.

[Further reactions]
Hexadecanoic acid <=> Palmitoyl-CoA. ATP + Hexadecanoic acid + CoA <=> AMP + Palmitoyl-CoA + Diphosphate (R01280, EC 6.2.1.3). Catalysed by long-chain-fatty-acid---CoA ligase: CRK55705, CRK59408, CRK59574, CRK60206, CRK61377.
(S)-3-Hydroxybutanoyl-CoA <=> (R)-3-Hydroxybutanoyl-CoA (R03276, EC 5.1.2.3). Catalysed by 3-hydroxyacyl-CoA dehydrogenase / enoyl-CoA hydratase / 3-hydroxybutyryl-CoA epimerase: CRK55962.
Primary alcohol <=> Aldehyde. Primary alcohol + NAD+ <=> Aldehyde + NADH + H+ (R00623, EC 1.1.1.1). Catalysed by S-(hydroxymethyl)glutathione dehydrogenase / alcohol dehydrogenase: CRK58325.
Aldehyde <=> Fatty acid. Aldehyde + NAD+ + H2O <=> Fatty acid + NADH + H+ (R00631, EC 1.2.1.3). Catalysed by aldehyde dehydrogenase (NAD+): CRK55372, CRK59560, CRK59835.
Fatty acid => omega-Hydroxy fatty acid. Fatty acid + Oxygen + 2 Reduced rubredoxin + 2 H+ <=> omega-Hydroxy fatty acid + 2 Oxidized rubredoxin + H2O (R01347, EC 1.14.15.3). Catalysed by alkane 1-monooxygenase: CRK58101.
Oxidized rubredoxin => Reduced rubredoxin. 2 Reduced rubredoxin + NAD+ + H+ <=> 2 Oxidized rubredoxin + NADH (R02000, EC 1.18.1.3). Catalysed by 3-phenylpropionate/trans-cinnamate dioxygenase ferredoxin reductase component: CRK55028.
Reduced rubredoxin + Alkane => Primary alcohol + Oxidized rubredoxin. Alkane + 2 Reduced rubredoxin + Oxygen + 2 H+ <=> 2 Oxidized rubredoxin + Primary alcohol + H2O (R02281, EC 1.14.15.3). Catalysed by alkane 1-monooxygenase: CRK58101.

The pathway described above: Fatty acid degradation - Alloactinosynnema sp. L-07
KEGG pathway alo00071
Class: Metabolism > Lipid metabolism

[Modules complete in this genome]
beta-Oxidation, acyl-CoA synthesis (M00086)
beta-Oxidation (M00087)
